Organism: Methyloceanibacter marginalis. Proteins placed by automatic annotation (unreviewed entries).

Member: tRNA (guanine(46)-N(7))-methyltransferase (EC 2.1.1.33). Genes: trmB (AUC71_07320, A0A1E3WDI2)
  guanosine(46) in tRNA + S-adenosyl-L-methionine = N(7)-methylguanosine(46) in tRNA + S-adenosyl-L-homocysteine [RHEA:42708]

Pathway: N(7)-methylguanine-tRNA biosynthesis (trna modification) in Methyloceanibacter marginalis.
